L-lysine biosynthesis via DAP pathway in Hucho hucho

Class: Amino-acid biosynthesis. Proteins placed by automatic annotation (unreviewed entries).

Sub-pathway: (S)-tetrahydrodipicolinate from L-aspartate
Step 3 of 4: 4-hydroxy-tetrahydrodipicolinate synthase (EC 4.3.3.7). Genes: ENSHHUG00000012155.1 (A0A4W5L5M9)
  L-aspartate 4-semialdehyde + pyruvate = (2S,4S)-4-hydroxy-2,3,4,5-tetrahydrodipicolinate + H2O + H(+) [RHEA:34171]
